A KEGG organism pathway
Organism: Microbacterium caowuchunii (Prokaryotes > Bacteria > Actinomycetota > Microbacterium)
Genes are placed on KEGG's reference pathway by orthology. The organism may not use every step.

[Reactions]
- 3-Hydroxy-3-(4-methylpent-3-en-1-yl)glutaryl-CoA => 7-Methyl-3-oxo-6-octenoyl-CoA. 3-Hydroxy-3-(4-methylpent-3-en-1-yl)glutaryl-CoA <=> 7-Methyl-3-oxo-6-octenoyl-CoA + Acetate (R08090, EC 4.1.3.4). Catalysed by hydroxymethylglutaryl-CoA lyase: F6J84_01635.
- 7-Methyl-3-oxo-6-octenoyl-CoA => 5-Methylhex-4-enoyl-CoA. 7-Methyl-3-oxo-6-octenoyl-CoA + CoA <=> 5-Methylhex-4-enoyl-CoA + Acetyl-CoA (R08091, EC 2.3.1.16). Catalysed by acetyl-CoA acyltransferase: F6J84_08170, F6J84_13535.
- (2E)-5-Methylhexa-2,4-dienoyl-CoA => 3-Hydroxy-5-methylhex-4-enoyl-CoA. (2E)-5-Methylhexa-2,4-dienoyl-CoA + H2O <=> 3-Hydroxy-5-methylhex-4-enoyl-CoA (R08093, EC 4.2.1.17). Catalysed by enoyl-CoA hydratase: F6J84_13530.
- 5-Methyl-3-oxo-4-hexenoyl-CoA => 3-Methylcrotonyl-CoA. 5-Methyl-3-oxo-4-hexenoyl-CoA + CoA <=> 3-Methylcrotonyl-CoA + Acetyl-CoA (R08095, EC 2.3.1.16). Catalysed by acetyl-CoA acyltransferase: F6J84_08170, F6J84_13535.
- cis-2-Methyl-5-isopropylhexa-2,5-dienoyl-CoA => 3-Hydroxy-2,6-dimethyl-5-methylene-heptanoyl-CoA. cis-2-Methyl-5-isopropylhexa-2,5-dienoyl-CoA + H2O <=> 3-Hydroxy-2,6-dimethyl-5-methylene-heptanoyl-CoA (R06411, EC 4.2.1.17). Catalysed by enoyl-CoA hydratase: F6J84_13530.
- trans-2-Methyl-5-isopropylhexa-2,5-dienoyl-CoA => 3-Hydroxy-2,6-dimethyl-5-methylene-heptanoyl-CoA. trans-2-Methyl-5-isopropylhexa-2,5-dienoyl-CoA + H2O <=> 3-Hydroxy-2,6-dimethyl-5-methylene-heptanoyl-CoA (R06412, EC 4.2.1.17). Catalysed by enoyl-CoA hydratase: F6J84_13530.
- Links (R)-(+)-Citronellal and Citronellate. (R)-(+)-Citronellal + NAD+ + H2O <=> Citronellate + NADH + H+ (R08087, EC 1.2.1.-). Catalysed by citronellol/citronellal dehydrogenase: F6J84_13630.
- Links (S)-(-)-Citronellal and Citronellate. (S)-(-)-Citronellal + NAD+ + H2O <=> Citronellate + NADH + H+ (R08096, EC 1.2.1.-). Catalysed by citronellol/citronellal dehydrogenase: F6J84_13630.
- Links beta-Citronellol and (R)-(+)-Citronellal. beta-Citronellol + NAD+ <=> (R)-(+)-Citronellal + NADH + H+ (R10125, EC 1.1.1.-). Catalysed by citronellol/citronellal dehydrogenase: F6J84_13630.
- Links (-)-Citronellol and (S)-(-)-Citronellal. (-)-Citronellol + NAD+ <=> (S)-(-)-Citronellal + NADH + H+ (R10126, EC 1.1.1.-). Catalysed by citronellol/citronellal dehydrogenase: F6J84_13630.

Name of this pathway: Pinene, camphor and geraniol degradation - Microbacterium caowuchunii
KEGG pathway mcaw00907
Class: Metabolism > Metabolism of terpenoids and polyketides
